Heme O biosynthesis in Micromonospora haikouensis

Class: Porphyrin-containing compound metabolism. Proteins placed by automatic annotation (unreviewed entries).

Sub-pathway: heme O from protoheme
Step 1 of 1: heme o synthase (EC 2.5.1.141). Genes: ctaB (TK50_24670, A0A0D0UQ81)
  heme b + (2E,6E)-farnesyl diphosphate + H2O = Fe(II)-heme o + diphosphate [RHEA:28070]
